# Chromatin organisation > DNA methylation > RNA-directed DNA methylation (RdDM) pathway > DNA methylation accessory complex (DDR)

Organism: Cucumis sativus
Source: MapMan bin assignment (MapMan store resource 536)

Chromatin organisation > DNA methylation > RNA-directed DNA methylation (RdDM) pathway > DNA methylation accessory complex (DDR) > component DRD1 (1):
- csav3_2g015070

Chromatin organisation > DNA methylation > RNA-directed DNA methylation (RdDM) pathway > DNA methylation accessory complex (DDR) > component DMS3 (3):
csav3_1g033480, csav3_3g019830, csav3_5g000480

Chromatin organisation > DNA methylation > RNA-directed DNA methylation (RdDM) pathway > DNA methylation accessory complex (DDR) > component RDM1 (1):
- csav3_3g013040

Identifier: 12.5.1.14
Parent bin: Chromatin organisation > DNA methylation > RNA-directed DNA methylation (RdDM) pathway
Child terms with annotated genes: Chromatin organisation > DNA methylation > RNA-directed DNA methylation (RdDM) pathway > DNA methylation accessory complex (DDR) > component DRD1 (1); Chromatin organisation > DNA methylation > RNA-directed DNA methylation (RdDM) pathway > DNA methylation accessory complex (DDR) > component DMS3 (3); Chromatin organisation > DNA methylation > RNA-directed DNA methylation (RdDM) pathway > DNA methylation accessory complex (DDR) > component RDM1 (1)
